Phospholipid biosynthesis in Hydrocarboniclastica marina soil36-7

Genome GCF_004851605.1 (Gammaproteobacteria); 7 of 8 orthologous groups present.

- PlsB, Glycerol-3-phosphate O-acyltransferase (COG2937; EC 2.3.1.15): soil367_RS04835 (WP_136547456.1, 821 aa), soil367_RS08670 (WP_136548721.1, 389 aa)
- PlsC, 1-acyl-sn-glycerol-3-phosphate acyltransferase (COG0204; EC 2.3.1.51): soil367_RS01620 (WP_136546284.1, 313 aa), soil367_RS08835 (WP_172962307.1, 255 aa), soil367_RS09155 (WP_136548818.1, 271 aa), soil367_RS11655 (WP_136549260.1, 331 aa), soil367_RS14075 (WP_136549694.1, 244 aa)
- CdsA, CDP-diglyceride synthetase (COG0575; EC 2.7.7.41): soil367_RS11010 (WP_136549158.1, 283 aa)
- Cls, Phosphatidylserine/phosphatidylglycerophosphate/cardiolipin synthase (COG1502; EC 2.7.8.8): soil367_RS04260 (WP_136547224.1, 374 aa), soil367_RS12715 (WP_136549445.1, 409 aa), soil367_RS14065 (WP_136549692.1, 483 aa), soil367_RS17135 (WP_172962381.1, 419 aa)
- Psd, Phosphatidylserine decarboxylase (COG0688; EC 4.1.1.65): soil367_RS12090 (WP_136549335.1, 285 aa)
- PgsA, Phosphatidylglycerophosphate synthase (COG0558; EC 2.7.8.5): soil367_RS09520 (WP_136548883.1, 185 aa), soil367_RS10545 (WP_136549072.1, 185 aa)
- PgpB, Membrane-associated phospholipid phosphatase (COG0671; EC 3.1.3.27): soil367_RS04035 (WP_172962258.1, 482 aa)
Not found in this genome: PgpA (COG1267)
